Osmoregulated periplasmic glucan (OPG) biosynthesis in Methylobacterium phyllostachyos

Class: Glycan metabolism. Proteins placed by automatic annotation (unreviewed entries).

Other members. Genes: SAMN05216360_10671 (A0A1G9Z3E8), SAMN05216360_11577 (A0A1H0H3S1), SAMN05216360_11937 (A0A1H0IIW6)
